superpathway of L-threonine biosynthesis

Organism: Capsicum annuum
Source: CannuumCyc enzyme list, placed on PMN pathways by enzyme name (computationally predicted pathway/genome database)

Identifier: THRESYN-PWY
Pathway class: L-threonine Biosynthesis
Sub-pathways: L-aspartate biosynthesis; L-threonine biosynthesis; L-homoserine biosynthesis
Evidence in the reference record: computational

Summary (from the reference record of this pathway):
In AraCyc: The gene(s) encoding for the enzymes involved in threonine biosynthesis in Arabidopsis thaliana and other plants have been cloned followed by subsequent enzyme purification and identification of their functions [PMID 009501134] [PMID 9636674] [PMID 10429206]. The computational assignments of enzymes and genes to the pathway remain to be validated. In the meantime, more information on curated enzymes from other species can be obtained by clicking on the unification link for this pathway in MetaCyc (see below).

Reactions in order:
[L-aspartate biosynthesis]
1. oxaloacetate + L-glutamate <=> L-aspartate + 2-oxoglutarate (EC 2.6.1.1; ASPAMINOTRANS-RXN)
   enzyme: aspartate transaminase, encoded by CA10g10790, CA12g09590, CA00g11000, CA07g14630, CA08g03040, CA08g06160
[L-homoserine biosynthesis]
2. L-aspartate + ATP => L-aspartyl-4-phosphate + ADP (EC 2.7.2.4; ASPARTATEKIN-RXN)
   enzyme: aspartate kinase, encoded by CA11g05610, CA01g17280, CA04g08530, CA08g01360
3. L-aspartyl-4-phosphate + NADPH + H+ <=> L-aspartate 4-semialdehyde + phosphate + NADP+ (EC 1.2.1.11; ASPARTATE-SEMIALDEHYDE-DEHYDROGENASE-RXN)
   enzyme: aspartate-semialdehyde dehydrogenase, encoded by CA08g01370
4. L-aspartate 4-semialdehyde + NAD(P)H + H+ => L-homoserine + NAD(P)+ (EC 1.1.1.3; HOMOSERDEHYDROG-RXN)
   enzyme: homoserine dehydrogenase, encoded by CA11g05610, CA11g14850, CA01g17280, CA04g08530
[L-threonine biosynthesis]
5. L-homoserine + ATP => H+ + O-phospho-L-homoserine + ADP (EC 2.7.1.39; HOMOSERKIN-RXN)
   enzyme: homoserine kinase, encoded by CA00g97170
6. O-phospho-L-homoserine + H2O => phosphate + L-threonine (EC 4.2.3.1; THRESYN-RXN)
   enzyme: threonine synthase, encoded by CA03g35520, CA06g15990

Genes (15): CA10g10790, CA12g09590, CA00g11000, CA07g14630, CA08g03040, CA08g06160, CA11g05610, CA01g17280, CA04g08530, CA08g01360, CA08g01370, CA11g14850, CA00g97170, CA03g35520, CA06g15990
